One subsystem of 2795733.3 (emmamglass/ProbioticsAndWomensHealth), a genome-scale metabolic model of Qaidamihabitans albus: 12 reactions and 34 genes.
The model file names no subsystems; reactions are grouped by the subsystem or pathway that their identifiers have in BiGG, VMH, KEGG or MetaCyc, so a group may be only a fragment of its pathway.
Gene identifiers with a prefix, such as pmad:BAY61_04030, appear to be sequence matches in KEGG and can belong to other species.

1. N-Succinyl-LL-2,6-diaminoheptanedioate amidohydrolase, EC 3.5.1.18
   N-Succinyl-L-2,6-diaminopimelate + H2O ⇌ Succinate + LL-2,6-Diaminopimelate  (cytosol)
   Genes: pmad:BAY61_04030 or tba:TERMP_01662 or gob:Gobs_5037 or hali:BV210_17055 or hgi:ABY42_15470 or amyc:CU254_17075

2. DAPE, EC 5.1.1.7
   LL-2,6-Diaminopimelate ⇌ meso-2,6-Diaminopimelate  (cytosol)
   Genes: pmad:BAY61_23575

3. DAP-decarboxylase, EC 4.1.1.20
   meso-2,6-Diaminopimelate + H+ → L-Lysine + CO2  (cytosol)
   Genes: svi:Svir_29970 or pol:Bpro_4782

4. N6-(L-1,3-Dicarboxypropyl)-L-Lysine:Nad+ Oxidoreductase (L-Lysine-Forming), EC 1.5.1.7
   Saccharopine + H2O + NAD ⇌ NADH + 2-Oxoglutarate + L-Lysine + H+  (cytosol)
   Genes: bson:S101395_04773 or msm:MSMEG_4632 or mana:MAMMFC1_02826 or bfm:BP422_17855

5. N-Succinyl-L-2,6-Diaminoheptanedioate:2-Oxoglutarate Amino-Transferase, EC 2.6.1.17
   2-Oxoglutarate + N-Succinyl-L-2,6-diaminopimelate ⇌ L-Glutamate + N-Succinyl-L-2-amino-6-oxopimelate  (cytosol)
   Genes: crd:CRES_0728 or pmad:BAY61_01680 or pmad:BAY61_21315 or rha:RHA1_ro10420

6. 2-Aminoadipic Aminotransferase, EC 2.6.1.39
   2-Oxoglutarate + L-2-Aminoadipate ⇌ 2-Oxoadipate + L-Glutamate  (cytosol)
   Genes: sti:Sthe_2225 or kbs:EPA93_25850 or dgi:Desgi_0526 or slx:SLAV_21875 or pmad:BAY61_31670 or dai:Desaci_2415 or sgs:AVL59_03210

7. Succinyl-Coa:2,3,4,5-Tetrahydropyridine-2,6-Dicarboxylate N-Succinyltransferase, EC 2.3.1.117
   tetrahydrodipicolinate + H2O + Succinyl-CoA ⇌ N-Succinyl-L-2-amino-6-oxopimelate + CoA  (cytosol)
   Genes: amyy:YIM_42515 or slau:SLA_1436

8. Homocitrate Synthase, EC 2.3.3.14, 4.1.3.21
   H2O + Acetyl-CoA + 2-Oxoglutarate → Homocitrate + CoA + H+  (cytosol)
   Genes: aco:Amico_1308

9. Udp-N-Acetylmuramoyl-L-Alanyl-D-Glutamate:(L)-Meso-2,6-Diaminoheptanedioate Gamma-Ligase (Adp-Forming), EC 6.3.2.13
   ATP + meso-2,6-Diaminopimelate + UDP-N-acetylmuramoyl-L-alanyl-D-glutamate → UDP-N-acetylmuramoyl-L-alanyl-D-gamma-glutamyl-meso-2-6-diaminopimelate + ADP + Phosphate + H+  (cytosol)
   Genes: sacc:EYD13_15045

10. UDP-N-acetylmuramoyl-L-alanyl-D-glutamyl-meso-2,6-diaminopimeloyl-D-alanyl-D-alanine synthetase, EC 6.3.2.10, 6.3.2.15
   Ala-Ala + UDP-N-acetylmuramoyl-L-alanyl-D-gamma-glutamyl-meso-2-6-diaminopimelate + ATP ⇌ UDP-N-acetylmuramoyl-L-alanyl-D-glutamyl-6-carboxy-L-lysyl-D-alanyl- D-alanine + ADP + Phosphate + H+  (cytosol)
   Genes: slac:SKTS_14590 or dsf:UWK_01734 or pmad:BAY61_23335 or now:GBF35_15555 or hmo:HM1_1592

11. (S)-2,3,4,5-tetrahydropyridine-2,6-dicarboxylate:NAD(P)+ oxidoreductase, EC 1.3.1.26
   NAD + tetrahydrodipicolinate ⇌ Dihydrodipicolinate + NADH + H+  (cytosol)
   Genes: aab:A4R43_41165

12. (S)-2,3,4,5-tetrahydropyridine-2,6-dicarboxylate:NAD(P)+ oxidoreductase, EC 1.3.1.26
   NADP + tetrahydrodipicolinate ⇌ NADPH + H+ + Dihydrodipicolinate  (cytosol)
   Genes: aab:A4R43_41165

Subsystem: Lysine biosynthesis